Coenzyme A biosynthesis in Arsenicicoccus cauae

Class: Cofactor biosynthesis. Proteins placed by automatic annotation (unreviewed entries).

Sub-pathway: CoA from (R)-pantothenate
Step 1 of 5: pantothenate kinase (EC 2.7.1.33). Genes: coaA (GGG17_08315, A0A6I3IH65)
  (R)-pantothenate + ATP = (R)-4'-phosphopantothenate + ADP + H(+) [RHEA:16373]
Step 3 of 5: phosphopantothenoylcysteine decarboxylase (EC 4.1.1.36); phosphopantothenate--cysteine ligase (CTP) (EC 6.3.2.5). Genes: coaBC (GGG17_14520, A0A6I3IKH2)
  N-[(R)-4-phosphopantothenoyl]-L-cysteine + H(+) = (R)-4'-phosphopantetheine + CO2 [RHEA:16793]
  (R)-4'-phosphopantothenate + L-cysteine + CTP = N-[(R)-4-phosphopantothenoyl]-L-cysteine + CMP + diphosphate + H(+) [RHEA:19397]
Step 4 of 5: pantetheine-phosphate adenylyltransferase (EC 2.7.7.3). Genes: coaD (GGG17_09185, A0A6I3ID45)
  (R)-4'-phosphopantetheine + ATP + H(+) = 3'-dephospho-CoA + diphosphate [RHEA:19801]
Step 5 of 5: dephospho-CoA kinase (EC 2.7.1.24). Genes: coaE (GGG17_00895, A0A6I3IFK4)
  3'-dephospho-CoA + ATP = ADP + CoA + H(+) [RHEA:18245]
